Campylobacter concisus P13UCO-S1
================================

Carbohydrate-active enzymes of this genome, by CAZy family (locus or protein name [GenBank protein]).
Taxonomy ID: 199
Lineage: cellular organisms; Bacteria; Pseudomonadati; Campylobacterota; Epsilonproteobacteria; Campylobacterales; Campylobacteraceae; Campylobacter
Glycoside Hydrolases (GH) in 3 proteins; GlycosylTransferases (GT) in 32 proteins; Polysaccharide Lyases (PL) in 1 proteins; Carbohydrate Esterases (CE) in 1 proteins; Carbohydrate-Binding Modules (CBM) in 1 proteins

GH3 (1): CVT08_05640 [QPH94922.1]
GH23 (1): CVT08_07410 [QPH95238.1]
GH23+CBM50+CBM50 (1): CVT08_03145 [QPH96303.1]
GT2 (4): CVT08_02515 [QPH96184.1]; CVT08_08245 [QPH95390.1]; CVT08_02445 [QPH96171.1]; CVT08_01515 [QPH95996.1]
GT4 (12): CVT08_02415 [QPH96166.1]; CVT08_02525 [QPH96186.1]; CVT08_02405 (fragment) [QPH96164.1]; CVT08_02175 [QPH96120.1]; CVT08_02425 [QPH96168.1]; CVT08_02540 (PglA) [QPH96189.1]; CVT08_02530 [QPH96187.1]; CVT08_02190 [QPH96123.1]; CVT08_02170 [QPH96119.1]; CVT08_02390 [QPH96161.1]; CVT08_02520 [QPH96185.1]; CVT08_02180 [QPH96121.1]
GT9 (4): CVT08_02385 (WaaF) [QPH96160.1]; CVT08_02455 (WaaC) [QPH96173.1]; CVT08_02410 [QPH96165.1]; CVT08_02440 (RfaQ) [QPH96170.1]
GT19 (1): CVT08_07185 [QPH95198.1]
GT25 (1): CVT08_02510 [QPH96183.1]
GT28 (1): CVT08_04890 (MurG) [QPH96624.1]
GT30 (1): CVT08_04075 (WaaA) [QPH96480.1]
GT51 (2): CVT08_03660 [QPH96400.1]; CVT08_04825 (PbpC) [QPH96611.1]
GT66 (1): CVT08_02535 [QPH96188.1]
GT119 (2): CVT08_02235 [QPH96132.1]; CVT08_04885 [QPH96623.1]
GT121 (1): CVT08_02400 [QPH96163.1]
GTnc (2): CVT08_09015 (PseG) [QPH95528.1]; CVT08_02395 [QPH96162.1]
PL1 (1): CVT08_01535 [QPH96000.1]
CE11 (1): CVT08_07690 [QPH95291.1]